Non-phosphorylated Entner-Doudoroff pathway in Panacibacter ginsenosidivorans Gsoil1550

Genome GCF_007971225.1 (Bacteroidota); 9 of 11 orthologous groups present.

- Gdh, Glucose 1-dehydrogenase (COG1063; EC 1.1.1.47): FRZ67_RS05535 (WP_147188589.1, 219 aa), FRZ67_RS05540 (WP_147188590.1, 112 aa), FRZ67_RS19520 (WP_147192261.1, 337 aa)
  (1) D-glucose + NADP(+) = D-glucono-1,5-lactone + NADPH + H(+). (2) D-glucose + NAD(+) = D-glucono-1,5-lactone + NADH + H(+)
- Gld, Glucose 1-dehydrogenase (COG2303; EC 1.1.5.9): FRZ67_RS05660 (WP_147188613.1, 533 aa), FRZ67_RS05820 (WP_147188642.1, 513 aa), FRZ67_RS10645 (WP_147189536.1, 559 aa), FRZ67_RS10650 (WP_147189537.1, 564 aa), FRZ67_RS10655 (WP_147189538.1, 577 aa), FRZ67_RS10660 (WP_147189539.1, 575 aa), FRZ67_RS10665 (WP_147189540.1, 571 aa), FRZ67_RS13155 (WP_147190010.1, 577 aa), FRZ67_RS13625 (WP_147190143.1, 563 aa), FRZ67_RS16905 (WP_147191410.1, 578 aa), FRZ67_RS18045 (WP_147191857.1, 574 aa), FRZ67_RS20770 (WP_147192491.1, 567 aa), FRZ67_RS23015 (WP_147192907.1, 527 aa)
  a quinone + D-glucose = D-glucono-1,5-lactone + a quinol
- Gnl, Gluconolactonase (COG3386; EC 3.1.1.17): FRZ67_RS00635 (WP_147187677.1, 505 aa), FRZ67_RS04800 (WP_147188450.1, 348 aa), FRZ67_RS04870 (WP_147188463.1, 286 aa), FRZ67_RS16200 (WP_147191130.1, 312 aa), FRZ67_RS17075 (WP_225975378.1, 551 aa), FRZ67_RS17230 (WP_147191541.1, 421 aa)
  D-glucono-1,5-lactone + H2O = D-gluconate + H(+)
- GntF, Gluconate kinase (COG1070; EC 2.7.1.12): FRZ67_RS00280 (WP_147187613.1, 491 aa), FRZ67_RS16900 (WP_147191407.1, 492 aa), FRZ67_RS18290 (WP_192903883.1, 460 aa)
  D-gluconate + ATP = 6-phospho-D-gluconate + ADP + H(+)
- Gad, Gluconate dehydratase (COG4948; EC 4.2.1.39): FRZ67_RS00460 (WP_147187646.1, 498 aa), FRZ67_RS04875 (WP_147188464.1, 407 aa), FRZ67_RS20115 (WP_147192369.1, 356 aa), FRZ67_RS21005 (WP_147192536.1, 337 aa)
  D-gluconate = 2-dehydro-3-deoxy-D-gluconate + H2O
- CutA, Glyceraldehyde dehydrogenase large chain (COG1529; EC 1.2.99.8): FRZ67_RS04655 (WP_147188422.1, 745 aa), FRZ67_RS06570 (WP_147188776.1, 716 aa), FRZ67_RS07660 (WP_147188983.1, 790 aa), FRZ67_RS09305 (WP_147189290.1, 722 aa), FRZ67_RS11260 (WP_147189654.1, 712 aa)
  D-glyceraldehyde + A + H2O = (R)-glycerate + AH2 + H(+)
- CutB, Glyceraldehyde dehydrogenase medium chain (COG1319; EC 1.2.99.8): FRZ67_RS07665 (WP_147188984.1, 276 aa)
  D-glyceraldehyde + A + H2O = (R)-glycerate + AH2 + H(+)
- CutC, Glyceraldehyde dehydrogenase small chain (COG2080; EC 1.2.99.8): FRZ67_RS04650 (WP_147188421.1, 153 aa), FRZ67_RS07655 (WP_147188982.1, 166 aa), FRZ67_RS09300 (WP_147189289.1, 155 aa), FRZ67_RS11255 (WP_147189653.1, 152 aa)
  D-glyceraldehyde + A + H2O = (R)-glycerate + AH2 + H(+)
- GarK, Glycerate 2-kinase (COG1929; EC 2.7.1.165): FRZ67_RS10605 (WP_147189528.1, 379 aa)
  (R)-glycerate + ATP = (2R)-2-phosphoglycerate + ADP + H(+)
Not found in this genome: GntK (COG3265), GckA (COG2379)
